MapMan bin: Photosynthesis > photophosphorylation > chlororespiration > NADH dehydrogenase-like (NDH) complex > electron donor-binding subcomplex E
Species: Chenopodium quinoa
Database: MapMan bin assignment (PLAZA 5.0)
Identifier: 1.1.8.1.5
Parent bin: Photosynthesis > photophosphorylation > chlororespiration > NADH dehydrogenase-like (NDH) complex
Child terms with annotated genes: Photosynthesis > photophosphorylation > chlororespiration > NADH dehydrogenase-like (NDH) complex > electron donor-binding subcomplex E > component NdhS (2); Photosynthesis > photophosphorylation > chlororespiration > NADH dehydrogenase-like (NDH) complex > electron donor-binding subcomplex E > component NdhT (2); Photosynthesis > photophosphorylation > chlororespiration > NADH dehydrogenase-like (NDH) complex > electron donor-binding subcomplex E > component NdhU (2); Photosynthesis > photophosphorylation > chlororespiration > NADH dehydrogenase-like (NDH) complex > electron donor-binding subcomplex E > component NdhV (2)

Photosynthesis > photophosphorylation > chlororespiration > NADH dehydrogenase-like (NDH) complex > electron donor-binding subcomplex E > component NdhS (2):
- AUR62010844
- AUR62019843

Photosynthesis > photophosphorylation > chlororespiration > NADH dehydrogenase-like (NDH) complex > electron donor-binding subcomplex E > component NdhT (2):
LOC110714294, LOC110731686

Photosynthesis > photophosphorylation > chlororespiration > NADH dehydrogenase-like (NDH) complex > electron donor-binding subcomplex E > component NdhU (2):
- LOC110705382 (NAD(P)H-quinone oxidoreductase subunit U, chloroplastic-like)
- LOC110710360 (NAD(P)H-quinone oxidoreductase subunit U, chloroplastic-like)

Photosynthesis > photophosphorylation > chlororespiration > NADH dehydrogenase-like (NDH) complex > electron donor-binding subcomplex E > component NdhV (2):
LOC110700241, LOC110727495
